Organism: Microcella alkaliphila. Proteins placed by automatic annotation (unreviewed entries).

Member: coproporphyrin ferrochelatase (EC 4.99.1.9). Genes: cpfC (EV140_1607, A0A4Q7TGN8)
  Fe-coproporphyrin III + 2 H(+) = coproporphyrin III + Fe(2+) [RHEA:49572]

Pathway: protoheme biosynthesis (porphyrin-containing compound metabolism) in Microcella alkaliphila.
